Flavobacterium_frigidarium_S25_bc21__testmultiplegenomes.RAST.fbamodel (TheMEMOLab/SalmonMicrobialGenomeAtlas_SMGA): Peptidoglycan biosynthesis
Organism: Flavobacterium frigidarium
6 reactions and 6 genes.
The model file names no subsystems; reactions are grouped by the subsystem or pathway that their identifiers have in BiGG, VMH, KEGG or MetaCyc, so a group may be only a fragment of its pathway.

reaction | equation | compartment | EC | gene rule | PMID
rxn03141_c0: UDP-N-acetylmuramoyl-L-alanyl-D-glutamyl-L-lysine:alanyl-D-alanine | ATP + Ala-Ala + UDP-N-acetylmuramoyl-L-alanyl-gamma-D-glutamyl-L-lysine => ADP + Phosphate + H+ + UDPMurAc(oyl-L-Ala-D-gamma-Glu-L-Lys-D-Ala-D-Ala) | cytosol_0 | 6.3.2.10 | Flavobacterium_frigidarium_S25_bc21__testmultiplegenomes.RAST.CDS.1183 or Flavobacterium_frigidarium_S25_bc21__testmultiplegenomes.RAST.CDS.1482 | -
rxn03903_c0: UDPMurAcoyl L Ala D gamma Glu L Lys D Ala D Ala undecaprenyl phosphate phospho N acetylmuramoyl pentapeptide transferase | Undecaprenylphosphate + UDPMurAc(oyl-L-Ala-D-gamma-Glu-L-Lys-D-Ala-D-Ala) <=> UMP + MurAc(oyl-L-Ala-D-gamma-Glu-L-Lys-D-Ala-D-Ala)-diphospho- undecaprenol | cytosol_0 | 2.7.8.13 | Flavobacterium_frigidarium_S25_bc21__testmultiplegenomes.RAST.CDS.2291 | -
rxn03904_c0: UDP N acetylmuramoyl L alanyl gamma D glutamyl meso 2 6 diaminopimeloyl D alanyl D alanine undecaprenyl phosphate phospho N acetylmuramoyl pentapeptide transferase | Undecaprenylphosphate + UDP-N-acetylmuramoyl-L-alanyl-D-glutamyl-6-carboxy-L-lysyl-D-alanyl- D-alanine <=> UMP + Undecaprenyl-diphospho-N-acetylmuramoyl-L-alanyl-D-glutamyl-meso-2-6-diaminopimeloyl-D-alanyl-D-alanine | cytosol_0 | 2.7.8.13 | Flavobacterium_frigidarium_S25_bc21__testmultiplegenomes.RAST.CDS.2291 | -
rxn03408_c0: UDP N acetyl D glucosamine undecaprenyl diphospho N acetylmuramoyl L alanyl gamma D glutamyl meso 2 6 diaminopimeloyl D alanyl D alanine 4 beta N acetylglucosaminlytransferase | UDP-N-acetylglucosamine + Undecaprenyl-diphospho-N-acetylmuramoyl-L-alanyl-D-glutamyl-meso-2-6-diaminopimeloyl-D-alanyl-D-alanine <=> UDP + Undecaprenyl-diphospho-N-acetylmuramoyl--N-acetylglucosamine-L-ala-D-glu-meso-2-6-diaminopimeloyl-D-ala-D-ala | cytosol_0 | 2.4.1.227 | Flavobacterium_frigidarium_S25_bc21__testmultiplegenomes.RAST.CDS.2294 or Flavobacterium_frigidarium_S25_bc21__testmultiplegenomes.RAST.CDS.2029 | -
rxn03933_c0: UDP N acetyl D glucosamine N acetyl alpha D muramyloyl L Ala gamma D Glu L Lys D Ala D Ala diphosphoundecaprenol 4 beta N acetylglucosaminlytransferase | UDP-N-acetylglucosamine + MurAc(oyl-L-Ala-D-gamma-Glu-L-Lys-D-Ala-D-Ala)-diphospho- undecaprenol <=> UDP + Undecaprenyl-diphospho-N-acetylmuramoyl-(N-acetylglucosamine)-L-alanyl-gamma-D-glutamyl-L-lysyl-D-alanyl-D-alanine | cytosol_0 | 2.4.1.227 | Flavobacterium_frigidarium_S25_bc21__testmultiplegenomes.RAST.CDS.2294 or Flavobacterium_frigidarium_S25_bc21__testmultiplegenomes.RAST.CDS.2029 | -
rxn03901_c0: Undecaprenyl-diphosphate phosphohydrolase | H2O + Bactoprenyl diphosphate => Phosphate + 2 H+ + Undecaprenylphosphate | cytosol_0 | 3.6.1.27 | Flavobacterium_frigidarium_S25_bc21__testmultiplegenomes.RAST.CDS.1990 | -